EMBL GEMs Pseudanabaena biceps PCC 7429: Pentose phosphate pathway
Organism: Pseudanabaena biceps PCC 7429
12 reactions and 13 genes.
The model file names no subsystems; reactions are grouped by the subsystem or pathway that their identifiers have in BiGG, VMH, KEGG or MetaCyc, so a group may be only a fragment of its pathway.

- NADP+ + Beta D glucose 6 phosphate -> 6-phospho-D-glucono-1,5-lactone + H+ + NADPH in the cytosol. Beta-D-Glucose-6-phosphate NADP+ 1-oxoreductase (EC 1.1.1.49), encoded by WP_009626079.1.
- D-Glucose 6-phosphate + NADP+ <-> 6-phospho-D-glucono-1,5-lactone + H+ + NADPH in the cytosol. Glucose 6-phosphate dehydrogenase (EC 1.1.1.49), encoded by WP_009626079.1.
- 6-phospho-D-glucono-1,5-lactone + H2O -> 6-Phospho-D-gluconate + H+ in the cytosol. 6-phosphogluconolactonase (EC 3.1.1.31), encoded by WP_009625863.1.
- 6-Phospho-D-gluconate + NADP+ -> CO2 + NADPH + D-Ribulose 5-phosphate in the cytosol. Phosphogluconate dehydrogenase (EC 1.1.1.44), encoded by WP_009626993.1.
- D-Ribulose 5-phosphate <-> D-Xylulose 5-phosphate in the cytosol. Ribulose 5-phosphate 3-epimerase (EC 5.1.3.1), encoded by WP_009628392.1.
- Alpha-D-Ribose 5-phosphate + D-Xylulose 5-phosphate <-> Glyceraldehyde 3-phosphate + Sedoheptulose 7-phosphate in the cytosol. Transketolase (EC 2.2.1.1), encoded by WP_009628433.1 or (WP_009626269.1 and WP_009626270.1).
- Glyceraldehyde 3-phosphate + Sedoheptulose 7-phosphate <-> D-Erythrose 4-phosphate + D-Fructose 6-phosphate in the cytosol. Transaldolase (EC 2.2.1.2), encoded by WP_040689721.1.
- Sedoheptulose 1,7-bisphosphate <-> Dihydroxyacetone phosphate + D-Erythrose 4-phosphate in the cytosol. Sedoheptulose 1,7-bisphosphate D-glyceraldehyde-3-phosphate-lyase (EC 4.1.2.13), encoded by WP_009626945.1.
- D-Erythrose 4-phosphate + D-Xylulose 5-phosphate <-> D-Fructose 6-phosphate + Glyceraldehyde 3-phosphate in the cytosol. Transketolase (EC 2.2.1.1), encoded by WP_009628433.1 or (WP_009626269.1 and WP_009626270.1).
- ATP + Sedoheptulose 7-phosphate -> ADP + H+ + Sedoheptulose 1,7-bisphosphate in the cytosol. Phosphofructokinase (s7p) (EC 2.7.1.11), encoded by WP_009626578.1.
- H2O + Sedoheptulose 1,7-bisphosphate -> Phosphate + Sedoheptulose 7-phosphate in the cytosol. Sedoheptulose-bisphosphatase (EC 3.1.3.37), encoded by WP_009627073.1 or WP_009628302.1.
- Alpha-D-Ribose 5-phosphate <-> D-Ribulose 5-phosphate in the cytosol. Ribose-5-phosphate isomerase (EC 5.3.1.6), encoded by WP_040688106.1.

Genes: WP_009626945.1, WP_009626079.1, WP_009626993.1, WP_009626578.1, WP_009625863.1, WP_009628392.1, WP_040688106.1, WP_009627073.1, WP_009628302.1, WP_040689721.1, WP_009628433.1, WP_009626269.1, WP_009626270.1